Target: Dcun1d1
Organism: Rattus norvegicus (translated from human by orthology)
Evidence: text mining, prediction, high-throughput screens or automatic expansion of pathway diagrams; not curated as such by hand
Identifier: A0A8I5ZYZ4

Text-mined or predicted regulation:
Tp53 (Cellular tumor antigen p53) induces transcription of Dcun1d1 [ExTRI; PMID 18980971]
Transcription factors without a cited paper, each regulates transcription of Dcun1d1: Foxa1, Hnf4a, Mitf, Spi1, Tal1 [PAZAR, DoRothEA confidence D]; Hbp1 [ReMap, DoRothEA confidence D]